# RNA processing > RNA surveillance > exosome complex > associated co-factor activities > SUPERKILLER (SKI) regulation complex

Organism: Olea europaea
Source: MapMan bin assignment (PLAZA 5.0)

RNA processing > RNA surveillance > exosome complex > associated co-factor activities > SUPERKILLER (SKI) regulation complex > RNA helicase component SKI2 (1):
Oeu035015.2

RNA processing > RNA surveillance > exosome complex > associated co-factor activities > SUPERKILLER (SKI) regulation complex > component SKI8/VIP3 (2):
Oeu054828.1 Oeu051308.2

RNA processing > RNA surveillance > exosome complex > associated co-factor activities > SUPERKILLER (SKI) regulation complex > associated EXO9 interaction GTPase (SKI7) (2):
Oeu017963.1, Oeu052532.1

Identifier: 16.4.1.2.6
Parent bin: RNA processing > RNA surveillance > exosome complex > associated co-factor activities
Child terms with annotated genes: RNA processing > RNA surveillance > exosome complex > associated co-factor activities > SUPERKILLER (SKI) regulation complex > RNA helicase component SKI2 (1); RNA processing > RNA surveillance > exosome complex > associated co-factor activities > SUPERKILLER (SKI) regulation complex > component SKI8/VIP3 (2); RNA processing > RNA surveillance > exosome complex > associated co-factor activities > SUPERKILLER (SKI) regulation complex > associated EXO9 interaction GTPase (SKI7) (2)
